Adenosylcobalamin biosynthesis in Brucella cytisi

Class: Cofactor biosynthesis. Proteins placed by automatic annotation (unreviewed entries).

Sub-pathway: cob(II)yrinate a,c-diamide from precorrin-2 (aerobic route)
Step 9 of 10: hydrogenobyrinic acid a,c-diamide synthase (glutamine-hydrolyzing) (EC 6.3.5.9). Genes: cobB (BLA27_00870, A0A1J6HSG2)
  hydrogenobyrinate + 2 L-glutamine + 2 ATP + 2 H2O = hydrogenobyrinate a,c-diamide + 2 L-glutamate + 2 ADP + 2 phosphate + 2 H(+) [RHEA:12544]

Sub-pathway: cob(II)yrinate a,c-diamide from sirohydrochlorin (anaerobic route)
Step 6 of 10: cobalt-precorrin-5B (C(1))-methyltransferase (EC 2.1.1.195). Genes: cbiD (BLA27_00860, A0A1J6IJN0)
  Co-precorrin-5B + S-adenosyl-L-methionine = Co-precorrin-6A + S-adenosyl-L-homocysteine [RHEA:26285]

Sub-pathway: adenosylcobalamin from cob(II)yrinate a,c-diamide
Step 2 of 7: corrinoid adenosyltransferase (EC 2.5.1.17). Genes: BLA27_00815 (A0A1J6I8R7)
  2 cob(II)yrinate a,c diamide + reduced [electron-transfer flavoprotein] + 2 ATP = 2 adenosylcob(III)yrinate a,c-diamide + 2 triphosphate + oxidized [electron-transfer flavoprotein] + 3 H(+) [RHEA:11528]
  2 cob(II)alamin + reduced [electron-transfer flavoprotein] + 2 ATP = 2 adenosylcob(III)alamin + 2 triphosphate + oxidized [electron-transfer flavoprotein] + 3 H(+) [RHEA:28671]
Step 2 of 7: corrinoid adenosyltransferase (EC 2.5.1.17). Genes: BLA27_16510 (A0A1J6I3Y7)
  2 cob(II)alamin + reduced [electron-transfer flavoprotein] + 2 ATP = 2 adenosylcob(III)alamin + 2 triphosphate + oxidized [electron-transfer flavoprotein] + 3 H(+) [RHEA:28671]
  2 cob(II)yrinate a,c diamide + reduced [electron-transfer flavoprotein] + 2 ATP = 2 adenosylcob(III)yrinate a,c-diamide + 2 triphosphate + oxidized [electron-transfer flavoprotein] + 3 H(+) [RHEA:11528]
Step 5 of 7: adenosylcobinamide-phosphate guanylyltransferase (EC 2.7.7.62); adenosylcobinamide kinase (EC 2.7.1.156). Genes: BLA27_00800 (A0A1J6HT98)
  adenosylcob(III)inamide phosphate + GTP + H(+) = adenosylcob(III)inamide-GDP + diphosphate [RHEA:22712]
  adenosylcob(III)inamide + ATP = adenosylcob(III)inamide phosphate + ADP + H(+) [RHEA:15769]
  adenosylcob(III)inamide + GTP = adenosylcob(III)inamide phosphate + GDP + H(+) [RHEA:15765]
Step 7 of 7: adenosylcobinamide-GDP ribazoletransferase (EC 2.7.8.26). Genes: cobS (BLA27_19050, A0A1J6HZE8)
  alpha-ribazole 5'-phosphate + adenosylcob(III)inamide-GDP = adenosylcob(III)alamin 5'-phosphate + GMP + H(+) [RHEA:23560]
  alpha-ribazole + adenosylcob(III)inamide-GDP = adenosylcob(III)alamin + GMP + H(+) [RHEA:16049]

Not placed at a step:
Member: threonine-phosphate decarboxylase (EC 4.1.1.81). Genes: BLA27_00875 (A0A1J6I8S6)
  O-phospho-L-threonine + H(+) = (R)-1-aminopropan-2-yl phosphate + CO2 [RHEA:11492]
Other members. Genes: cobQ (BLA27_00785, A0A1J6HQS9), BLA27_00905 (A0A1J6HQU3), BLA27_00850 (A0A1J6HRI2), BLA27_00925 (A0A1J6HSG8), cobD (BLA27_00880, A0A1J6HSI9), BLA27_00855 (A0A1J6I454), BLA27_00915 (A0A1J6I461), BLA27_00910 (A0A1J6IC37)
